adenosine nucleotides degradation I in Hypericibacter adhaerens
Subsystem of Hypericibacter-adhaerens (paromita98/RECONSTRUCTION-OF-GENOME-SCALE-METABOLIC-MODEL), a genome-scale metabolic model of Hypericibacter adhaerens. It holds 32 reactions and 10 genes.

1. AMP aminohydrolase (rxn00130_c0), EC 3.5.4.17, 3.5.4.6
   H2O + H+ + AMP => NH3 + IMP  (cytosol)

2. Inosine 5'-monophosphate phosphohydrolase (rxn00831_c0), EC 3.1.3.5
   H2O + IMP => Phosphate + Inosine  (cytosol)

3. Inosine ribohydrolase (rxn01299_c0), EC 3.2.2.1
   H2O + Inosine => D-Ribose + HYXN  (cytosol)
   Genes: NZ_CP042582_1_2246314_2247261

4. Xanthosine ribohydrolase (rxn01545_c0), EC 3.2.2.1
   H2O + Xanthosine <=> D-Ribose + XAN  (cytosol)
   Genes: NZ_CP042582_1_2246314_2247261

5. N-D-ribosylpurine ribohydrolase (rxn01683_c0), EC 3.2.2.1
   H2O + Nebularine <=> D-Ribose + Purine  (cytosol)
   Genes: NZ_CP042582_1_2246314_2247261

6. N-D-ribosylpurine ribohydrolase (rxn15319_c0), EC 3.2.2.1
   H2O + Nebularine <=> Purine + beta-D-Ribofuranose  (cytosol)
   Genes: NZ_CP042582_1_2246314_2247261

7. Adenosine ribohydrolase (rxn15162_c0), EC 3.2.2.1
   H2O + Adenosine <=> Adenine + beta-D-Ribofuranose  (cytosol)
   Genes: NZ_CP042582_1_2246314_2247261

8. Guanosine ribohydrolase (rxn15229_c0), EC 3.2.2.1
   H2O + Guanosine <=> Guanine + beta-D-Ribofuranose  (cytosol)
   Genes: NZ_CP042582_1_2246314_2247261

9. Inosine ribohydrolase (rxn15248_c0), EC 3.2.2.1
   H2O + Inosine <=> HYXN + beta-D-Ribofuranose  (cytosol)
   Genes: NZ_CP042582_1_2246314_2247261

10. hypoxanthine:NAD+ oxidoreductase (rxn01297_c0), EC 1.17.1.4, 1.1.1.204
   H2O + NAD + HYXN <=> H+ + NADH + XAN  (cytosol)
   Genes: NZ_CP042582_1_1151240_1148940 or NZ_CP042582_1_1694357_1692051 or NZ_CP042582_1_2359249_2361531 or NZ_CP042582_1_2788819_2791149 or NZ_CP042582_1_2986664_2988814 or NZ_CP042582_1_3311165_3313336 or NZ_CP042582_1_3789757_3791976 or NZ_CP042582_1_5147440_5145137

11. xanthine:NAD+ oxidoreductase (rxn01522_c0), EC 1.17.1.4, 1.1.1.204
   H2O + NAD + XAN <=> H+ + NADH + Urate  (cytosol)
   Genes: NZ_CP042582_1_1151240_1148940 or NZ_CP042582_1_1694357_1692051 or NZ_CP042582_1_2359249_2361531 or NZ_CP042582_1_2788819_2791149 or NZ_CP042582_1_2986664_2988814 or NZ_CP042582_1_3311165_3313336 or NZ_CP042582_1_3789757_3791976 or NZ_CP042582_1_5147440_5145137

12. Xanthosine ribohydrolase (rxn15307_c0), EC 3.2.2.1
   H2O + Xanthosine <=> XAN + beta-D-Ribofuranose  (cytosol)
   Genes: NZ_CP042582_1_2246314_2247261

13. IMP:NAD+ oxidoreductase (rxn00834_c0), EC 1.1.1.205, 1.2.1.14
   H2O + NAD + IMP <=> H+ + NADH + XMP  (cytosol)
   Genes: NZ_CP042582_1_3702865_3701423

14. Xanthosine 5'-phosphate phosphohydrolase (rxn01961_c0), EC 3.1.3.5
   H2O + XMP => Phosphate + Xanthosine  (cytosol)

15. Adenosine 5'-monophosphate phosphohydrolase (rxn00132_c0), EC 3.1.3.5
   H2O + AMP => Phosphate + Adenosine  (cytosol)

16. Adenosine ribohydrolase (rxn00927_c0), EC 3.2.2.1
   H2O + Adenosine => Adenine + D-Ribose  (cytosol)
   Genes: NZ_CP042582_1_2246314_2247261

17. Cytidine-5'-monophosphate phosphohydrolase (rxn00363_c0), EC 3.1.3.5
   H2O + CMP => Phosphate + Cytidine  (cytosol)

18. Uridine 5'-monophosphate phosphohydrolase (rxn00708_c0), EC 3.1.3.5
   H2O + UMP => Phosphate + Uridine  (cytosol)

19. Guanosine 5'-monophosphate phosphohydrolase (rxn00913_c0), EC 3.1.3.5
   H2O + GMP => Phosphate + Guanosine  (cytosol)

20. Guanosine ribohydrolase (rxn01226_c0), EC 3.2.2.1
   H2O + Guanosine => D-Ribose + Guanine  (cytosol)
   Genes: NZ_CP042582_1_2246314_2247261

21. Thymidylate 5'-phosphohydrolase (rxn01145_c0), EC 3.1.3.5
   H2O + dTMP => Phosphate + Thymidine  (cytosol)

22. 2'-Deoxycytidine 5'-monophosphate phosphohydrolase (rxn01218_c0), EC 3.1.3.5
   H2O + dCMP => Phosphate + Deoxycytidine  (cytosol)

23. 2'-Deoxyguanosine 5'-monophosphate phosphohydrolase (rxn01445_c0), EC 3.1.3.5
   H2O + dGMP => Phosphate + Deoxyguanosine  (cytosol)

24. 2'-Deoxyadenosine 5'-monophosphate phosphohydrolase (rxn01507_c0), EC 3.1.3.5
   H2O + dAMP => Phosphate + Deoxyadenosine  (cytosol)

25. 2'-Deoxyuridine 5'-monophosphate phosphohydrolase (rxn01521_c0), EC 3.1.3.5
   H2O + dUMP => Phosphate + Deoxyuridine  (cytosol)

26. Nicotinamide ribonucleotide phosphohydrolase (rxn01670_c0), EC 3.1.3.5
   H2O + Nicotinamide ribonucleotide => Phosphate + N-Ribosylnicotinamide  (cytosol)

27. N-Ribosylnicotinamide ribohydrolase (rxn00942_c0), EC 3.2.2.1
   H2O + N-Ribosylnicotinamide => H+ + Nicotinamide + D-Ribose  (cytosol)
   Genes: NZ_CP042582_1_2246314_2247261

28. N-ribosylnicotinamide ribohydrolase (rxn15165_c0), EC 3.2.2.1
   H2O + N-Ribosylnicotinamide => H+ + Nicotinamide + beta-D-Ribofuranose  (cytosol)
   Genes: NZ_CP042582_1_2246314_2247261

29. Nicotinate D-ribonucleotide phosphohydrolase (rxn02400_c0), EC 3.1.3.5
   H2O + Nicotinate ribonucleotide => Phosphate + Nicotinate D-ribonucleoside  (cytosol)

30. 5'-ribonucleotide phosphohydrolase (rxn05050_c0), EC 3.1.3.5
   H2O + 5'-Ribonucleotide => Phosphate + H+ + Ribonucleoside  (cytosol)

31. 5'-nucleotidase (dIMP) (rxn09010_c0), EC 3.1.3.5
   H2O + dIMP => Phosphate + Deoxyinosine  (cytosol)

32. 6-thioinosine 5'-monophosphate:NAD+ oxidoreductase (rxn11768_c0), EC 1.1.1.205, 1.2.1.14
   H2O + NAD + 6-Thioinosine 5'-monophosphate <=> H+ + NADH + 6-Thioxanthine 5'-monophosphate  (cytosol)
   Genes: NZ_CP042582_1_3702865_3701423